EMBL GEMs Kutzneria albida DSM 43870: Transport, Outer Membrane
Organism: Kutzneria albida DSM 43870
15 reactions and 1 gene.
The model file names no subsystems; reactions are grouped by the subsystem or pathway that their identifiers have in BiGG, VMH, KEGG or MetaCyc, so a group may be only a fragment of its pathway.

- 2-Dehydro-D-gluconate [extracellular space] <-> 2-Dehydro-D-gluconate [periplasm]. Ketogluconate transport via diffusion  extracellular to periplasm, no gene assigned.
- 3-Oxoadipate [extracellular space] <-> 3-Oxoadipate [periplasm]. 3OXOADPt LPAREN ex RPAREN, no gene assigned.
- 4-Hydroxybenzoate [extracellular space] <-> 4-Hydroxybenzoate [periplasm]. 4-Hydroxybenzoate transport (extracellular), no gene assigned.
- Arsenate [extracellular space] <-> Arsenate [periplasm]. Arsenate transporter (extracellular to periplasm), no gene assigned.
- Benzyl alcohol [periplasm] <-> Benzyl alcohol [extracellular space]. Benzyl alcohol transport via diffusion (extraorganism to periplasm), no gene assigned.
- Benzoate [extracellular space] <-> Benzoate [periplasm]. Benzoate transport via diffusion (extracellular to periplasm), no gene assigned.
- Choline sulfate [extracellular space] <-> Choline sulfate [periplasm]. CHOLS LPAREN ex RPAREN, no gene assigned.
- Deoxyadenosine [extracellular space] <-> Deoxyadenosine [periplasm]. Deoxyadenosine transport via diffusion (extracellular to periplasm), no gene assigned.
- Deoxycytidine [extracellular space] <-> Deoxycytidine [periplasm]. Deoxycytidine transport via diffusion (extracellular to periplasm), no gene assigned.
- Ferulate [extracellular space] <-> Ferulate [periplasm]. Ferulate transport via diffusion  extracellular to periplasm, no gene assigned.
- 4-Hydroxyphenylacetate [extracellular space] <-> 4-Hydroxyphenylacetate [periplasm]. 4-hydroxyphenylacetate transport via diffusion (extracellular to periplasm), encoded by WP_025359661.1.
- Isobutyrate [extracellular space] <-> Isobutyrate [periplasm]. Isobutyrate transport via diffusion (extracellular to periplasm), no gene assigned.
- Protoheme [periplasm] -> Protoheme [extracellular space]. Protoheme transport irreversible out via diffusion (periplasm to extracellular), no gene assigned.
- Trans 4 Hydroxycinnamate [extracellular space] <-> Trans 4 Hydroxycinnamate [periplasm]. T4HCINNM transport via diffusion  extracellular to periplasm, no gene assigned.
- Vanillate [extracellular space] <-> Vanillate [periplasm]. Vanillate transport via diffusion  extracellular to periplasm, no gene assigned.